adenine and adenosine salvage VI

Organism: Capsicum annuum
Source: CannuumCyc enzyme list, placed on PMN pathways by enzyme name (computationally predicted pathway/genome database)

Identifier: PWY-6619
Pathway class: Adenine and Adenosine Salvage
Evidence in the reference record: computational

Summary (from the reference record of this pathway):
Adenosine nucleotides can be synthesized de novo. In that route AMP (AMP) is synthesized via inosine-5'-phosphate (IMP) and adenylo-succinate, which is converted to AMP by the action of adenylosuccinate lyase (see adenosine nucleotides de novo biosynthesis). Note that the free base adenine or the ribonucleoside adenosine are not produced via the de novo pathway. Many organisms can also recycle adenosine nucleotides by a combination of degradation and salvage pathways. The degradation pathways are responsible for the conversion of the nucleotides to the nucleoside (adenosine) and free base form (adenine), and further degradation to compounds that can be catabolized to basic building blocks (for example, see adenosine nucleotides degradation II). However, both adenosine and adenine can be salvaged by certain enzymes, and be converted back to nucleotide form. The enzyme adenosine kinase (EC 2.7.1.20) can phosphorylate adenosine directly to the mono-nucleotide AMP. The enzyme has been described in bacteria, yeast, plants and animals [PMID 5092557, 8577746, 11115893, 16511094, 17869216, 19329636]. Other routes from adenosine to AMP involve two steps, and are described in adenine and adenosine salvage I and adenine and adenosine salvage II. Either of these routes enables the organism to salvage the degradation products of adenosine nucleotides, and recycle them back to nucleotide form.

Reactions in order:
1. adenosine + ATP => H+ + AMP + ADP (EC 2.7.1.20; ADENOSINE-KINASE-RXN)
   enzyme: adenosine kinase, encoded by CA10g12370, CA00g11160

Genes (2): CA10g12370, CA00g11160
